Amino acid metabolism > biosynthesis > pyruvate family > alanine
Allium sativum, MapMan bin assignment (PLAZA 5.0)

Identifier: 4.1.3.1
Parent bin: Amino acid metabolism > biosynthesis > pyruvate family
Child terms with annotated genes: Amino acid metabolism > biosynthesis > pyruvate family > alanine > alanine aminotransferase (1)

Amino acid metabolism > biosynthesis > pyruvate family > alanine > alanine aminotransferase (1):
Asa4G02095
